(R)-mevalonate biosynthesis in Komagataella phaffii CBS 7435

Class: Metabolic intermediate biosynthesis. Proteins placed by automatic annotation (unreviewed entries).

Sub-pathway: (R)-mevalonate from acetyl-CoA
Step 3 of 3: hydroxymethylglutaryl-CoA reductase (NADPH) (EC 1.1.1.34). Genes: HMG1 (PP7435_Chr2-0242, F2QRB0)
  (R)-mevalonate + 2 NADP(+) + CoA = (3S)-3-hydroxy-3-methylglutaryl-CoA + 2 NADPH + 2 H(+) [RHEA:15989]
